L-lysine biosynthesis via DAP pathway in Thermoanaerobacter kivui

Class: Amino-acid biosynthesis. Proteins placed by automatic annotation (unreviewed entries).

Sub-pathway: (S)-tetrahydrodipicolinate from L-aspartate
Step 1 of 4: aspartate kinase (EC 2.7.2.4). Genes: dapG (TKV_c12990, A0A097ARM4)
  L-aspartate + ATP = 4-phospho-L-aspartate + ADP [RHEA:23776]
Step 2 of 4: aspartate-semialdehyde dehydrogenase (EC 1.2.1.11). Genes: asd (TKV_c08580, A0A097AQF2)
  L-aspartate 4-semialdehyde + phosphate + NADP(+) = 4-phospho-L-aspartate + NADPH + H(+) [RHEA:24284]
Step 3 of 4: 4-hydroxy-tetrahydrodipicolinate synthase (EC 4.3.3.7). Genes: dapA (TKV_c08570, A0A097AQC6)
  L-aspartate 4-semialdehyde + pyruvate = (2S,4S)-4-hydroxy-2,3,4,5-tetrahydrodipicolinate + H2O + H(+) [RHEA:34171]
Step 4 of 4: 4-hydroxy-tetrahydrodipicolinate reductase (EC 1.17.1.8). Genes: dapB (TKV_c08560, A0A097AQF9)
  (S)-2,3,4,5-tetrahydrodipicolinate + NADP(+) + H2O = (2S,4S)-4-hydroxy-2,3,4,5-tetrahydrodipicolinate + NADPH + H(+) [RHEA:35331]
  (S)-2,3,4,5-tetrahydrodipicolinate + NAD(+) + H2O = (2S,4S)-4-hydroxy-2,3,4,5-tetrahydrodipicolinate + NADH + H(+) [RHEA:35323]

Sub-pathway: LL-2,6-diaminopimelate from (S)-tetrahydrodipicolinate (acetylase route)
Step 1 of 3: tetrahydrodipicolinate N-acetyltransferase (EC 2.3.1.89). Genes: dapH (TKV_c08550, A0A097AQH2)
  (S)-2,3,4,5-tetrahydrodipicolinate + acetyl-CoA + H2O = L-2-acetamido-6-oxoheptanedioate + CoA [RHEA:13085]

Sub-pathway: DL-2,6-diaminopimelate from LL-2,6-diaminopimelate
Step 1 of 1: diaminopimelate epimerase (EC 5.1.1.7). Genes: dapF (TKV_c14270, A0A097AS13)
  (2S,6S)-2,6-diaminopimelate = meso-2,6-diaminopimelate [RHEA:15393]

Sub-pathway: L-lysine from DL-2,6-diaminopimelate
Step 1 of 1: diaminopimelate decarboxylase (EC 4.1.1.20). Genes: lysA (TKV_c18100, A0A097AT14)
  meso-2,6-diaminopimelate + H(+) = L-lysine + CO2 [RHEA:15101]
